MapMan bin: Chromatin organisation > nucleosome remodeling > SWI/SNF chromatin remodeling complexes > plant-specific components > component G2481-1
Species: Eragrostis curvula
Database: MapMan bin assignment (PLAZA 5.0)
Identifier: 12.4.1.3.2
Parent bin: Chromatin organisation > nucleosome remodeling > SWI/SNF chromatin remodeling complexes > plant-specific components

Genes assigned to this bin (2):
- EJB05_23399
- EJB05_23410
